Pentose phosphate pathway in Aurantiacibacter rhizosphaerae

Class: Carbohydrate degradation. Proteins placed by automatic annotation (unreviewed entries).

Sub-pathway: D-ribulose 5-phosphate from D-glucose 6-phosphate (oxidative stage)
Step 1 of 3: glucose-6-phosphate dehydrogenase (NADP(+)) (EC 1.1.1.49); glucose-6-phosphate dehydrogenase [NAD(P)(+)] (EC 1.1.1.363). Genes: zwf (GRF63_04955, A0A844XCA5)
  D-glucose 6-phosphate + NADP(+) = 6-phospho-D-glucono-1,5-lactone + NADPH + H(+) [RHEA:15841]
